# Taurine and hypotaurine metabolism - Glycine max (soybean)
KEGG pathway gmx00430
Organism: Glycine max (soybean) (Eukaryotes > Plants > Eudicots > Pea family)
Derived from the reference map by orthology, which does not show that the pathway is active here.
Class: Metabolism > Metabolism of other amino acids

[Reactions]
* L-Cysteate => Taurine. L-Cysteate <=> Taurine + CO2 (R01682, EC 4.1.1.15). Catalysed by glutamate decarboxylase: 100781791, 100782330, 100783047, 100787167, 100791696, 100796475, GAD (100796533), 100812201, GAD (547724).
* Taurine => 5-L-Glutamyl-taurine. (5-L-Glutamyl)-peptide + Taurine <=> Peptide + 5-L-Glutamyl-taurine (R01687, EC 2.3.2.2). Catalysed by gamma-glutamyltranspeptidase / glutathione hydrolase / leukotriene-C4 hydrolase: 100777131, 100797040, 100810474, 100813586, 100819288.
* 3-Sulfino-L-alanine => Hypotaurine. 3-Sulfino-L-alanine <=> Hypotaurine + CO2 (R02466, EC 4.1.1.15). Catalysed by glutamate decarboxylase: 100781791, 100782330, 100783047, 100787167, 100791696, 100796475, GAD, 100812201.
* Hypotaurine => Taurine. Hypotaurine + NADPH + H+ + Oxygen <=> Taurine + NADP+ + H2O (R12959, EC 1.8.1.-). Catalysed by dimethylaniline monooxygenase (N-oxide forming) / hypotaurine monooxygenase: 100788404, 100790266, 100796984, 100798440, 100799486, 100811537, 100812619.

[Compounds on the reference map, across all species]
Pyruvate; Acetyl-CoA; L-Glutamate; 2-Oxoglutarate; Acetate; L-Alanine; Acetaldehyde; Sulfite; L-Cysteine; Acetyl phosphate; Taurine; L-Cysteate; Hypotaurine; Sulfoacetaldehyde; 3-Sulfino-L-alanine; Cysteamine; Taurocyamine; N-Phosphotaurocyamine; Taurocholate; 2-Hydroxyethanesulfonate; 5-L-Glutamyl-taurine; Aminoacetaldehyde; Sulfoacetate; Sulfoacetyl-CoA

[Related pathways]
* Cysteine and methionine metabolism; Cyanoamino acid metabolism; Glutathione metabolism; Pyruvate metabolism; Sulfur metabolism

[References]
* Cook AM and Denger K. Dissimilation of the C2 sulfonates. Arch Microbiol 179:1-6 (2002) doi:10.1007/s00203-002-0497-0
* Laue H and Cook AM. Biochemical and molecular characterization of taurine:pyruvate aminotransferase from the anaerobe Bilophila wadsworthia. Eur J Biochem 267:6841-8 (2000) doi:10.1046/j.1432-1033.2000.01782.x
* Ruff J et al. Sulphoacetaldehyde acetyltransferase yields acetyl phosphate: purification from Alcaligenes defragrans and gene clusters in taurine degradation. Biochem J 369:275-85 (2003) doi:10.1042/BJ20021455
* Bruggemann C et al. Enzymes and genes of taurine and isethionate dissimilation in Paracoccus denitrificans. Microbiology 150:805-16 (2004) doi:10.1099/mic.0.26795-0
* Denger K et al. Sulfoacetate generated by Rhodopseudomonas palustris from taurine. Arch Microbiol 182:254-8 (2004) doi:10.1007/s00203-004-0678-0
* Denger K et al. Rhodococcus opacus expresses the xsc gene to utilize taurine as a carbon source or as a nitrogen source but not as a sulfur source. Microbiology 150:1859-67 (2004) doi:10.1099/mic.0.27077-0
* Styp von Rekowski K et al. Isethionate as a product from taurine during nitrogen-limited growth of Klebsiella oxytoca TauN1. Arch Microbiol 183:325-30 (2005) doi:10.1007/s00203-005-0776-7
* Jacobsen JG and Smith LH. Biochemistry and physiology of taurine and taurine derivatives. Physiol Rev 48:424-511 (1968) PMID:4297098
